Organism: Solanum lycopersicum. PlantSEED functional roles with their genes and reactions; genes were assigned by protein similarity to curated Arabidopsis enzymes.

Hexokinase (EC 2.7.1.1)
  genes: LOC101256649 (Solyc11g065220.1.1), Hxk2 (Solyc06g066440.2.1), Solyc12g008510.1.1, hxk1 (Solyc03g121070.2.1)
  ATP + beta-D-Glucose <=> ADP + H+ + beta-D-Glucose 6-phosphate
  ATP + MANNOSE <=> ADP + H+ + D-mannose-6-phosphate
  ATP + alpha-D-Galactose <=> ADP + H+ + D-Galactose 1-phosphate
  ATP + alpha-D-Glucose <=> ADP + H+ + alpha-D-Glucose 6-phosphate
  ATP + beta-D-Fructose <=> ADP + H+ + beta-D-Fructose 6-phosphate
Mannose-6-phosphate isomerase (EC 5.3.1.8)
  genes: LOC101256451 (Solyc02g063220.2.1), Solyc02g086090.2.1, LOC101265246 (Solyc06g060100.2.1)
  D-mannose-6-phosphate <=> beta-D-Fructose 6-phosphate

PlantSEED subsystem: D-mannitol and D-mannose degradation.
Class: Carbohydrates
MetaCyc pathways covered: D-mannose degradation; mannitol degradation II